1,3-β-D-glucan biosynthesis

Organism: Glycine max
Source: SoyCyc table of 20230103 (computationally predicted pathway/genome database)

Steps:
1. UDP-α-D-glucose + a 1,3-β-D-glucan => a 1,3-β-D-glucan + UDP (EC 2.4.1.34; 13-BETA-GLUCAN-SYNTHASE-RXN)
   enzyme: callose synthase, encoded by Glyma.16G175700, Glyma.04G213100, Glyma.04G192300, Glyma.20G244801, Glyma.20G244900, Glyma.12G113302, Glyma.10G295000, Glyma.10G295100, Glyma.10G113802, Glyma.08G157400, Glyma.08G308200, Glyma.08G361500, Glyma.08G308700, Glyma.08G156800, Glyma.15G245800, Glyma.15G231000, Glyma.15G268800, Glyma.15G074000, Glyma.13G157600, Glyma.13G297100, Glyma.13G157701, Glyma.13G261000, Glyma.13G116450, Glyma.13G215551, Glyma.13G165666, Glyma.13G239300, Glyma.05G191600, Glyma.14G206451, Glyma.06G153101, Glyma.06G264000, Glyma.06G292500, Glyma.06G265440, Glyma.06G173500, Glyma.19G082700, Glyma.18G107900, Glyma.18G109100, Glyma.18G300200

Genes (37): Glyma.16G175700, Glyma.04G213100, Glyma.04G192300, Glyma.20G244801, Glyma.20G244900, Glyma.12G113302, Glyma.10G295000, Glyma.10G295100, Glyma.10G113802, Glyma.08G157400, Glyma.08G308200, Glyma.08G361500, Glyma.08G308700, Glyma.08G156800, Glyma.15G245800, Glyma.15G231000, Glyma.15G268800, Glyma.15G074000, Glyma.13G157600, Glyma.13G297100, Glyma.13G157701, Glyma.13G261000, Glyma.13G116450, Glyma.13G215551, Glyma.13G165666, Glyma.13G239300, Glyma.05G191600, Glyma.14G206451, Glyma.06G153101, Glyma.06G264000, Glyma.06G292500, Glyma.06G265440, Glyma.06G173500, Glyma.19G082700, Glyma.18G107900, Glyma.18G109100, Glyma.18G300200

Identifier: PWY-6773
Synonyms: callose biosynthesis
Pathway class: Polysaccharide Biosynthesis
Evidence in the reference record: computational

Summary (from the reference record of this pathway):
Cell walls of higher plants contain callose, which is a linear homopolysaccharide made up a 1,3-β-D-glucan with β-1,6 branches. Callose plays an important role in many processes associated with plant development and in response to environmental stimuli in the form of abiotic and biotic stresses. Callose is also a transitory component of cell plate involved in the formation of new walls during cell division. It is a structural component of plasmodesmatal canals, and is also found in developing cell walls of fibre cells and cotton seed hairs [PMID 19410266]. The source for the sugar units for callose biosynthesis is UDP-D-glucose, and the main enzyme in callose biosynthesis is callose synthase. The molecular mechanism underlying callose biosynthesis is still poorly understood. Molecular studies have revealed a set of genes in Arabidopsis genome that catalyze and degrade callose [PMID 19286936]. 12 glucan synthase like (GSL) genes appear to be involved in male gametogenesis in Arabidopsis [PMID 18315544]. Two genes, GSL1 and GSL5, are also known to play a role in pollen development and fertility [PMID 16021399]. Callose is degraded by β-1,3-glucanases [PMID 11785931]. See [PMID 19816126] for a review.
